# Lj0g3v0116349 targets

Organism: Lotus japonicus
Source: PlantRegMap
Method: promoter motif matches that lie in conserved elements or pass the FunTFBS conservation filter

Targets with a functional binding site (FunTFBS) (533):
Lj6g3v0898660 Lj3g3v1340380 Lj6g3v2259920 Lj1g3v3477180 Lj2g3v0621170 Lj2g3v2624090 Lj2g3v1550480 Lj3g3v2987120 Lj3g3v3486850 Lj0g3v0221949 Lj5g3v0108380 Lj2g3v1648070 Lj3g3v0755100 Lj2g3v0415300 Lj6g3v0817950 Lj1g3v2940660 Lj0g3v0120889 Lj4g3v0708660 Lj3g3v2719920 Lj0g3v0010709 Lj0g3v0108179 Lj0g3v0079029 Lj5g3v2302680 Lj5g3v0106000 Lj6g3v1018510
Lj5g3v0845580 Lj5g3v1602260 Lj0g3v0293919 Lj6g3v2218760 Lj0g3v0311459 Lj3g3v2661230 Lj3g3v3638970 Lj1g3v3389010 Lj0g3v0014479 Lj0g3v0190349 Lj0g3v0184199 Lj4g3v0073560 Lj5g3v0035490 Lj1g3v4156000 Lj2g3v1659660 Lj1g3v1079500 Lj1g3v1785690 Lj6g3v1187550 Lj3g3v1993910 Lj0g3v0098119 Lj0g3v0121149 Lj1g3v0385590 Lj1g3v1276950 Lj2g3v0550000 Lj6g3v0803350
Lj2g3v1729070 Lj0g3v0319049 Lj2g3v3164060 Lj0g3v0271439 Lj0g3v0060179 Lj0g3v0125979 Lj0g3v0139209 Lj1g3v3462890 Lj2g3v0604360 Lj3g3v2693330 Lj0g3v0013859 Lj4g3v2731570 Lj3g3v1297290 Lj0g3v0160199 Lj1g3v0525420 Lj0g3v0206429 Lj3g3v2515230 Lj0g3v0015189 Lj2g3v0027980 Lj2g3v1550490 Lj4g3v0338160 Lj2g3v2002110 Lj0g3v0189779 Lj5g3v2045530 Lj0g3v0209059
Lj2g3v0632680 Lj0g3v0118269 Lj2g3v0911650 Lj2g3v2925120 Lj4g3v3014390 Lj3g3v0718720 Lj1g3v5061230 Lj0g3v0081959 Lj4g3v3114800 Lj3g3v2769310 Lj0g3v0058639 Lj1g3v2659310 Lj6g3v0450070 Lj0g3v0084739 Lj0g3v0168829 Lj0g3v0281109 Lj0g3v0001839 Lj2g3v0415220 Lj0g3v0185689 Lj0g3v0322019 Lj0g3v0179889 Lj4g3v1154260 Lj6g3v1382230 Lj3g3v1340280 Lj1g3v3329320
Lj0g3v0080509 Lj4g3v2973670 Lj0g3v0180499 Lj6g3v0523810 Lj4g3v2093770 Lj1g3v0526680 Lj0g3v0021449 Lj3g3v0424120 Lj1g3v2096030 Lj2g3v2365880 Lj5g3v1415210 Lj6g3v1752930 Lj4g3v0599880 Lj0g3v0235149 Lj0g3v0219069 Lj0g3v0138169 Lj1g3v4446820 Lj0g3v0003629 Lj6g3v0056730 Lj0g3v0263649 Lj5g3v1145170 Lj3g3v0950400 Lj6g3v1693490 Lj2g3v1196330 Lj5g3v2302790
Lj0g3v0097779 Lj1g3v4728900 Lj6g3v2006440 Lj6g3v2044660 Lj0g3v0353969 Lj0g3v0085139 Lj0g3v0290749 Lj0g3v0156859 Lj0g3v0333489 Lj0g3v0128799 Lj2g3v2971700 Lj0g3v0091589 Lj6g3v0896520 Lj6g3v1093410 Lj0g3v0343959 Lj6g3v1904540 Lj0g3v0008689 Lj0g3v0133039 Lj3g3v3006200 Lj3g3v0307990 Lj3g3v2740680 Lj6g3v1915750 Lj6g3v0364850 Lj2g3v1068940 Lj5g3v1004390
Lj1g3v4435500 Lj4g3v0816830 Lj2g3v1925720 Lj3g3v0275710 Lj2g3v2014150 Lj3g3v3188410 Lj4g3v0070940 Lj1g3v2093220 Lj4g3v2846240 Lj0g3v0331579 Lj4g3v2666360 Lj3g3v3081240 Lj4g3v0669820 Lj0g3v0042439 Lj3g3v2515240 Lj2g3v0276740 Lj0g3v0134489 Lj0g3v0116309 Lj0g3v0085079 Lj0g3v0134479 Lj3g3v3525980 Lj2g3v1034420 Lj1g3v3477190 Lj4g3v1560470 Lj0g3v0074809
Lj1g3v0809820 Lj0g3v0292669 Lj2g3v1034670.2 Lj0g3v0285129 Lj2g3v0360370 Lj0g3v0070459 Lj3g3v0290320 Lj0g3v0333519 Lj1g3v0651970 Lj1g3v4202410 Lj1g3v4998370 Lj0g3v0018519 Lj1g3v2682540 Lj0g3v0316189 Lj0g3v0316799 Lj2g3v0156860 Lj0g3v0201139 Lj4g3v0338150 Lj0g3v0145879 Lj6g3v1093400 Lj2g3v0609600 Lj6g3v1187540 Lj2g3v2001610 Lj1g3v1788250 Lj1g3v3404420
Lj1g3v1092570 Lj4g3v1288480 Lj6g3v2258890 Lj6g3v0000090 Lj0g3v0226339 Lj0g3v0333529 Lj0g3v0093579 Lj1g3v1816560 Lj0g3v0173989 Lj1g3v2093230 Lj0g3v0320159 Lj0g3v0023559 Lj4g3v1273770 Lj1g3v3463930 Lj5g3v1145180 Lj5g3v0105980 Lj0g3v0158419 Lj0g3v0187889 Lj0g3v0225559 Lj0g3v0227089 Lj0g3v0057409 Lj0g3v0042429 Lj3g3v1739310 Lj4g3v0620180 Lj5g3v2113500
Lj6g3v2274580 Lj0g3v0064509 Lj4g3v1335660 Lj5g3v2302650 Lj3g3v0755200 Lj0g3v0337659 Lj5g3v1275060 Lj0g3v0064279 Lj1g3v4154930 Lj0g3v0135299 Lj2g3v2002770 Lj0g3v0163399 Lj0g3v0119029 Lj0g3v0023589 Lj1g3v0411370 Lj5g3v2302600 Lj2g3v2124920 Lj2g3v2002100 Lj0g3v0227629 Lj5g3v0845590 Lj4g3v0685430 Lj1g3v3975920 Lj0g3v0312079 Lj3g3v0381750 Lj1g3v4864160
Lj3g3v3033170 Lj0g3v0267039 Lj2g3v0621620 Lj0g3v0086829 Lj1g3v4615510 Lj1g3v2953730 Lj0g3v0047649 Lj0g3v0003589 Lj3g3v2576930 Lj2g3v1925710 Lj5g3v1207940 Lj4g3v0708650 Lj5g3v0868280 Lj0g3v0085319 Lj1g3v4918540 Lj5g3v1415380 Lj0g3v0198559 Lj5g3v1207810 Lj2g3v1058110 Lj0g3v0167749 Lj3g3v2576940 Lj0g3v0320349 Lj0g3v0351589 Lj1g3v0128890 Lj1g3v0244580
Lj1g3v3381430 Lj4g3v0462540 Lj5g3v1207850 Lj3g3v2948650 Lj4g3v0483830 Lj3g3v2691700 Lj4g3v3114810 Lj0g3v0258859 Lj0g3v0338769 Lj2g3v1549690 Lj3g3v0755210 Lj2g3v1469640 Lj0g3v0070239 Lj5g3v1875180 Lj3g3v0950580 Lj2g3v0914340 Lj6g3v2006240 Lj3g3v3476800 Lj4g3v0732800 Lj0g3v0358609 Lj3g3v1297300 Lj3g3v0428600 Lj1g3v4955460 Lj5g3v2302540 Lj1g3v4106950
Lj0g3v0003579 Lj0g3v0195279 Lj3g3v1062550 Lj4g3v2265120 Lj2g3v1467990 Lj4g3v0338140 Lj6g3v0000100 Lj6g3v1018320 Lj0g3v0227079 Lj5g3v0539970 Lj0g3v0189839 Lj6g3v1319710 Lj4g3v0166430 Lj6g3v0920400 Lj2g3v3209620 Lj0g3v0347089 Lj0g3v0041079 Lj0g3v0355839 Lj0g3v0254829 Lj0g3v0106309 Lj4g3v0336590 Lj6g3v1382290 Lj0g3v0174049 Lj0g3v0005099 Lj1g3v1915000
Lj4g3v0153740 Lj5g3v0670420 Lj5g3v1939440 Lj3g3v2576950 Lj3g3v0755040 Lj2g3v1468600 Lj6g3v2006050 Lj1g3v4729140 Lj0g3v0316709 Lj4g3v0072420 Lj0g3v0227969 Lj4g3v2730340 Lj1g3v0589790 Lj5g3v1131830 Lj5g3v2058590 Lj3g3v3240010.2 Lj5g3v1175620 Lj3g3v1238850 Lj4g3v1440850 Lj0g3v0198709 Lj6g3v1392530 Lj3g3v1665640 Lj0g3v0106289 Lj2g3v2974860 Lj0g3v0006089
Lj3g3v2320630 Lj3g3v2576960 Lj4g3v0445490 Lj1g3v1785880 Lj0g3v0283959 Lj4g3v0654290 Lj5g3v1275070 Lj0g3v0228199 Lj0g3v0157299 Lj0g3v0100669 Lj4g3v2265110 Lj0g3v0141809 Lj5g3v1534560 Lj6g3v0523820 Lj1g3v2822810 Lj3g3v2740690 Lj5g3v2302620 Lj0g3v0105119 Lj5g3v1207870 Lj0g3v0226279 Lj0g3v0046229 Lj2g3v1068930 Lj3g3v2693340 Lj2g3v2915110 Lj0g3v0085069
Lj0g3v0042149 Lj0g3v0241119 Lj2g3v2560080 Lj0g3v0315209 Lj0g3v0105109 Lj0g3v0193229 Lj0g3v0265099 Lj5g3v1131910 Lj5g3v2058580 Lj0g3v0040559 Lj0g3v0071089 Lj3g3v2838590 Lj0g3v0317589 Lj0g3v0254929 Lj1g3v0244400 Lj5g3v1131900 Lj1g3v4901100 Lj1g3v0244680 Lj3g3v1407490 Lj6g3v1018460 Lj3g3v0797560 Lj4g3v1843640 Lj2g3v3007540 Lj0g3v0225899 Lj3g3v1953320
Lj0g3v0250209 Lj3g3v3776590 Lj4g3v2489550 Lj0g3v0189849 Lj3g3v1855650 Lj0g3v0326489 Lj0g3v0156999 Lj2g3v0621600 Lj0g3v0016479 Lj5g3v1207920 Lj0g3v0126489 Lj2g3v2974870 Lj5g3v0875590 Lj0g3v0152979 Lj0g3v0241109 Lj5g3v0529300 Lj2g3v3337350 Lj4g3v0867470 Lj3g3v0938070 Lj5g3v1875190 Lj3g3v2661220 Lj0g3v0169149 Lj2g3v3337190 Lj0g3v0244719 Lj0g3v0141249
Lj0g3v0162829 Lj0g3v0078769 Lj0g3v0004249 Lj5g3v0108390 Lj1g3v3975060 Lj4g3v1259310 Lj3g3v0679240 Lj2g3v2400280 Lj0g3v0325969 Lj0g3v0292889 Lj2g3v2659350 Lj0g3v0003619 Lj6g3v1915740 Lj1g3v4959940 Lj6g3v1968090 Lj2g3v0690350 Lj0g3v0015199 Lj0g3v0153229 Lj0g3v0006149 Lj4g3v1334910 Lj3g3v0275690 Lj5g3v2302510 Lj0g3v0089729 Lj2g3v1378780 Lj4g3v0336860
Lj3g3v1393790 Lj1g3v4317540 Lj6g3v2218740 Lj0g3v0310919 Lj1g3v4729150 Lj0g3v0361509 Lj2g3v0632010 Lj0g3v0003559 Lj0g3v0329459 Lj1g3v2634050 Lj5g3v0465990 Lj6g3v0753090.2 Lj0g3v0279309 Lj0g3v0061279 Lj1g3v1316890 Lj0g3v0034139 Lj0g3v0098559 Lj0g3v0335039 Lj0g3v0047659 Lj0g3v0196689 Lj1g3v2822820 Lj6g3v0898620 Lj3g3v3638960 Lj6g3v1693470 Lj0g3v0106269
Lj0g3v0321899 Lj5g3v0108660 Lj6g3v0623120 Lj0g3v0008699 Lj0g3v0340339 Lj1g3v3317480 Lj0g3v0203459 Lj1g3v0569170 Lj0g3v0313119 Lj0g3v0009249 Lj1g3v4058790 Lj0g3v0092809 Lj5g3v1207860 Lj2g3v1034670 Lj0g3v0351259 Lj0g3v0005089 Lj0g3v0047669 Lj1g3v3948100 Lj0g3v0292849 Lj0g3v0303629 Lj0g3v0079429 Lj0g3v0061399 Lj4g3v3114350 Lj4g3v0254390 Lj0g3v0005079
Lj2g3v0371450 Lj4g3v0484690 Lj4g3v0336620 Lj3g3v0382760 Lj0g3v0321809 Lj2g3v2915100 Lj1g3v3465980 Lj0g3v0305209 Lj4g3v2628760 Lj0g3v0143709 Lj5g3v2244670 Lj5g3v0868290 Lj6g3v0574600 Lj0g3v0005109 Lj6g3v0896560 Lj1g3v1785700 Lj0g3v0092259 Lj1g3v2809490 Lj2g3v1277710 Lj3g3v0966520 Lj0g3v0240869 Lj0g3v0250819 Lj0g3v0154029 Lj4g3v1130570 Lj6g3v2218750
Lj6g3v1513750 Lj0g3v0281289 Lj0g3v0139049 Lj0g3v0034389 Lj2g3v0632660 Lj6g3v0217000 Lj2g3v2532280 Lj0g3v0336729

Targets with a motif in a conserved element (1447):
Lj0g3v0139149 Lj0g3v0258019 Lj0g3v0290469 Lj4g3v0282450 Lj1g3v0095050 Lj0g3v0089799 Lj0g3v0332829 Lj1g3v0162530 Lj1g3v0898740 Lj0g3v0317969 Lj5g3v1602280 Lj0g3v0210029 Lj5g3v0845680 Lj0g3v0331939 Lj6g3v0753150 Lj1g3v1354730 Lj0g3v0210259 Lj4g3v2140120 Lj0g3v0344059 Lj5g3v2259680 Lj3g3v3527340 Lj6g3v1693590 Lj0g3v0301509 Lj0g3v0300579 Lj3g3v2309960
Lj0g3v0227039 Lj0g3v0351539 Lj0g3v0076739 Lj0g3v0357809 Lj0g3v0213119 Lj0g3v0351979 Lj0g3v0296959 Lj0g3v0215399 Lj0g3v0267869 Lj6g3v0072120 Lj0g3v0275889 Lj0g3v0325189 Lj1g3v0295760 Lj0g3v0335999 Lj3g3v3513500 Lj5g3v1927350 Lj5g3v0614610 Lj0g3v0207729 Lj5g3v0642730 Lj0g3v0335079 Lj4g3v0211250 Lj0g3v0307209 Lj0g3v0294629 Lj1g3v2052990 Lj2g3v2171700
Lj0g3v0202519 Lj0g3v0167389 Lj0g3v0354059 Lj0g3v0351169 Ljmitog3v0000120 Lj6g3v0856580 Lj2g3v1815170 Lj2g3v0345020 Lj2g3v1560850 Lj0g3v0342579 Lj0g3v0309459 Lj0g3v0347439 Lj0g3v0351709 Lj6g3v1302940 Lj0g3v0359049 Lj0g3v0313589 Lj0g3v0357949 Lj4g3v1440920 Lj0g3v0304179 Lj0g3v0339349 Lj0g3v0129989 Lj0g3v0299059 Lj0g3v0119049 Lj0g3v0328579 Lj0g3v0317549
Lj0g3v0306019 Lj6g3v0000080 Lj5g3v1955790 Lj4g3v1969860 Lj0g3v0354099 Lj6g3v1693380 Lj2g3v2877220 Lj0g3v0059409 Lj0g3v0088669 Lj0g3v0331509 Lj0g3v0281969 Lj0g3v0307189 Lj0g3v0317999 Lj2g3v2339470 Lj0g3v0085399 Lj0g3v0322359 Lj4g3v1327780 Lj0g3v0156439 Lj0g3v0336089 Lj0g3v0110689 Lj1g3v2139660 Lj1g3v2096210 Lj5g3v0724710 Lj3g3v2809240 Lj0g3v0199469
Lj0g3v0236889 Lj1g3v4047260 Lj0g3v0352379 Lj0g3v0348539 Lj0g3v0332779 Lj0g3v0108819 Lj0g3v0334889 Lj0g3v0307829 Lj3g3v2309930 Lj4g3v1332910 Lj0g3v0321539 Lj0g3v0339929 Lj0g3v0230249 Lj0g3v0357919 Lj0g3v0309859 Lj0g3v0078879 Lj0g3v0298999 Lj4g3v2716940 Lj0g3v0360019 Lj0g3v0342489 Lj0g3v0301489 Lj5g3v1598560 Lj4g3v1335090 Lj4g3v3113520 Lj0g3v0028799
Lj1g3v4715180 Lj0g3v0322009 Lj0g3v0297899 Lj0g3v0353879 Lj6g3v1826370 Lj0g3v0316779 Lj3g3v3235390 Lj0g3v0289609 Lj0g3v0290629 Lj1g3v0129600 Lj0g3v0320529 Lj5g3v0614620 Lj0g3v0345499 Lj0g3v0344859 Lj0g3v0296569 Lj1g3v2894980 Lj0g3v0311429 Lj0g3v0319159 Lj0g3v0289009 Lj2g3v1499340 Lj0g3v0294259 Lj6g3v1302890 Lj0g3v0200359 Lj0g3v0027039 Lj0g3v0354819
Lj0g3v0324839 Lj0g3v0305099 Lj3g3v3337620 Lj0g3v0297359 Lj3g3v3237860 Lj0g3v0357369 Lj3g3v3085950 Lj0g3v0308059 Lj1g3v2556380 Lj0g3v0362939 Lj0g3v0050999 Lj0g3v0302939 Lj0g3v0327669 Lj0g3v0325429 Lj0g3v0077239 Lj6g3v1693310 Lj0g3v0174029 Lj1g3v0261820 Lj1g3v2938450 Lj3g3v3527240 Lj0g3v0294489 Lj0g3v0364309 Lj4g3v2730320 Lj0g3v0172879 Lj2g3v1437110
Lj1g3v4753050 Lj2g3v1758490 Lj0g3v0348549 Lj4g3v0254360 Lj5g3v0659580 Lj0g3v0290909 Lj0g3v0341049.3 Lj0g3v0330179 Lj3g3v1297260 Lj5g3v0110920 Lj0g3v0328479 Lj0g3v0294919 Lj1g3v3404500 Lj0g3v0364279 Lj0g3v0321949 Lj0g3v0359229 Lj0g3v0334969 Lj1g3v3386950 Lj4g3v1314960 Lj0g3v0079239 Lj3g3v2185890 Lj2g3v1890950 Lj0g3v0359759 Lj0g3v0346169 Lj1g3v4715200
Lj1g3v2299660 Lj0g3v0337519 Lj0g3v0236259 Lj0g3v0134039 Lj4g3v3114360 Lj3g3v2908360 Lj6g3v0753160 Lj0g3v0226379 Lj5g3v0942000 Lj0g3v0322919 Lj0g3v0345399 Lj0g3v0231089 Lj0g3v0349689 Lj1g3v3330620 Lj0g3v0318059 Lj0g3v0141089 Ljchlorog3v0013470 Lj1g3v3231370.4 Lj0g3v0158289 Lj0g3v0301019 Lj0g3v0066669 Lj0g3v0270569 Lj0g3v0085129 Lj0g3v0305649 Lj0g3v0322509
Lj0g3v0323989 Lj4g3v1332660 Lj0g3v0349339 Lj0g3v0169399 Lj1g3v0102560 Lj0g3v0304909 Lj1g3v3847390 Lj0g3v0354269 Lj1g3v0476720 Lj0g3v0357699 Lj0g3v0084769 Lj0g3v0293369 Lj0g3v0169459 Lj0g3v0339719 Lj4g3v2295520 Lj0g3v0328549 Lj3g3v2906190 Lj0g3v0185709 Lj0g3v0306029 Lj3g3v1313780 Lj0g3v0022069 Lj0g3v0331059 Lj0g3v0321659 Lj2g3v1903410 Lj0g3v0308759
Lj0g3v0306059 Lj0g3v0290889 Lj0g3v0321089 Lj0g3v0345649 Lj1g3v0095070 Lj0g3v0332819 Lj0g3v0353909 Lj1g3v5035060 Lj0g3v0289189 Lj0g3v0305379 Lj0g3v0330159 Lj3g3v1146010 Lj0g3v0210739 Lj1g3v1755650 Lj4g3v2139380 Lj0g3v0312519 Lj2g3v1012820 Lj4g3v0072280 Lj0g3v0272639 Lj4g3v1273690 Lj0g3v0275009 Lj0g3v0340929 Lj0g3v0304809 Lj3g3v2453370 Lj0g3v0346909
Lj4g3v1273640 Lj0g3v0343669 Lj0g3v0320299 Lj5g3v0615480 Lj2g3v0690230 Lj2g3v1436860 Lj1g3v1527590 Lj0g3v0296689 Lj2g3v1612070 Lj0g3v0291379 Lj1g3v3218120 Lj2g3v1278970 Lj0g3v0118199 Lj0g3v0313419 Lj0g3v0345169 Lj2g3v1915590 Lj3g3v2309950 Lj0g3v0269609 Lj0g3v0324179 Lj1g3v1930230 Lj2g3v1988750 Lj0g3v0318599 Lj0g3v0077199 Lj0g3v0279589 Lj0g3v0355719
Lj2g3v2089770 Lj0g3v0328429 Lj1g3v5021220 Lj4g3v0768550 Lj0g3v0315169 Lj4g3v2140110 Lj0g3v0309319 Lj0g3v0024659 Lj0g3v0309209 Lj5g3v2179810 Lj5g3v0769570 Lj6g3v1934010 Lj0g3v0170339 Lj3g3v0766040 Lj0g3v0234959 Lj0g3v0345939 Lj4g3v2192540 Lj4g3v0959990 Lj4g3v2093720 Lj1g3v1816600 Ljchlorog3v0013490 Lj0g3v0049449 Lj0g3v0327529 Lj0g3v0311279 Lj0g3v0326639
Lj0g3v0333579 Lj0g3v0314709 Lj2g3v1106450 Lj2g3v1277530 Lj0g3v0311059 Lj4g3v0867550 Lj0g3v0352589 Lj0g3v0205369 Lj1g3v0786170 Lj0g3v0358409 Lj2g3v1468390 Lj0g3v0308819 Lj2g3v3034070 Lj4g3v2539190 Lj0g3v0358149 Lj0g3v0003849 Lj0g3v0080899 Lj0g3v0303149 Lj0g3v0345799 Lj0g3v0340349 Lj6g3v1693350 Lj0g3v0352759 Lj5g3v1872920 Lj2g3v0621490 Lj6g3v1088810
Lj0g3v0289419 Lj1g3v4047280 Lj0g3v0353569 Lj0g3v0316139 Lj2g3v0690310 Lj0g3v0348429 Lj2g3v2704420 Lj0g3v0289479 Lj2g3v1728900 Lj0g3v0326759 Lj1g3v4753060 Lj0g3v0096189 Lj0g3v0009509 Lj0g3v0355579 Lj0g3v0326699 Lj0g3v0207699 Lj0g3v0166999 Lj4g3v0072330 Lj0g3v0333979 Lj4g3v0987830 Lj0g3v0308289 Lj6g3v0933500 Lj0g3v0312129 Lj0g3v0259569 Lj0g3v0351569
Lj0g3v0357279 Lj6g3v1302970 Lj0g3v0039199 Lj0g3v0319089 Lj0g3v0109839 Lj0g3v0141009 Lj4g3v1332650 Lj0g3v0292529 Lj2g3v1645520 Lj0g3v0241249 Lj3g3v0938040 Lj0g3v0335789 Lj0g3v0347959 Lj4g3v0654250 Lj1g3v0112700 Lj0g3v0325069 Lj5g3v1360470 Lj0g3v0225359 Lj0g3v0303589 Lj4g3v0213560 Lj3g3v2807990 Lj0g3v0306549 Lj0g3v0113949 Lj0g3v0363679 Lj0g3v0078829
Lj0g3v0319539 Lj0g3v0329789 Lj0g3v0355829 Lj1g3v0268620 Lj3g3v1866040 Lj0g3v0325849 Lj0g3v0312089 Lj6g3v1885540 Lj2g3v1485060 Lj0g3v0338979 Lj4g3v2286030 Lj1g3v5062750 Lj0g3v0309719 Lj4g3v2605840 Ljchlorog3v0013130 Lj0g3v0339859 Lj4g3v0684220 Lj0g3v0021269 Lj0g3v0019009 Lj1g3v4998460 Lj0g3v0328689 Lj2g3v2125620 Lj0g3v0321519 Lj0g3v0310409 Lj0g3v0219909
Lj0g3v0146989 Lj0g3v0317349 Lj4g3v0451050 Lj0g3v0292689 Lj2g3v0636710 Lj0g3v0245909 Lj2g3v2647230 Lj4g3v2121710 Lj0g3v0328389 Lj0g3v0113809 Lj0g3v0068369 Lj0g3v0312179 Lj5g3v0308970 Lj0g3v0356719 Lj3g3v0614800 Lj1g3v3858540 Lj2g3v1966140 Lj0g3v0342359 Lj4g3v0879130 Lj6g3v0819100 Lj6g3v0216970 Lj0g3v0051079 Lj0g3v0333739 Lj0g3v0339919 Lj0g3v0330819
Lj2g3v3314560 Lj0g3v0349669 Lj1g3v0775750 Lj3g3v2575570 Lj1g3v4764230 Lj5g3v0890610 Lj0g3v0316499 Lj0g3v0348059 Lj4g3v2730350 Lj1g3v4763570 Lj0g3v0268659 Lj0g3v0141139 Lj5g3v0855750 Lj4g3v2095020 Lj5g3v0540100 Lj3g3v3752130 Lj0g3v0231159 Lj1g3v4753350 Lj5g3v2183640 Lj1g3v2153450 Lj5g3v1605680 Lj1g3v0094970 Lj5g3v0642700 Lj0g3v0127509 Lj5g3v0642770
Lj0g3v0028679 Lj0g3v0272789.2 Lj0g3v0329149 Lj1g3v0764430 Lj0g3v0306889 Lj1g3v3892430 Lj3g3v2576080.3 Lj0g3v0079849 Lj1g3v2979260 Lj4g3v1332890 Lj0g3v0347899 Lj0g3v0334429 Lj1g3v3642070 Lj0g3v0342039 Lj0g3v0330189 Lj0g3v0308639 Lj1g3v1816610 Lj0g3v0333049 Lj5g3v1955840 Lj1g3v3354490 Lj3g3v3553980 Lj6g3v2192070 Lj5g3v0089490 Lj2g3v2771280 Lj0g3v0230269
Lj0g3v0310559 Lj0g3v0321229 Lj0g3v0250829 Lj0g3v0291479 Lj1g3v0095090 Lj0g3v0062139 Lj5g3v2027180 Lj0g3v0336459 Lj4g3v0213510 Lj0g3v0309239 Lj0g3v0337529 Lj2g3v1389540 Lj0g3v0309179 Lj0g3v0113959 Lj2g3v0690240 Lj0g3v0315489 Lj4g3v3018410 Lj5g3v0279060 Lj0g3v0197349 Lj1g3v4753030 Lj0g3v0317469 Lj5g3v0089470 Lj0g3v0259589 Lj0g3v0353499 Lj0g3v0205029
Lj5g3v1015230 Lj0g3v0335269 Lj0g3v0357939 Lj0g3v0334319 Lj0g3v0363299 Lj6g3v0758880 Lj5g3v0998690 Lj1g3v5034930 Lj0g3v0307199 Lj0g3v0170329 Lj0g3v0028839 Lj2g3v1877700 Lj0g3v0276199 Lj2g3v2124910 Lj0g3v0335119 Lj3g3v2734980 Lj0g3v0283469 Lj0g3v0307389 Lj3g3v1378310 Lj1g3v1388160 Lj5g3v1463450 Lj0g3v0332769 Lj0g3v0354879 Lj0g3v0307379 Lj4g3v2253630
Lj4g3v3114470 Lj0g3v0304939 Lj0g3v0164159 Lj0g3v0350699 Lj0g3v0310389 Ljchlorog3v0013200 Lj0g3v0364339 Lj0g3v0192069 Lj0g3v0324829 Lj0g3v0324929 Lj0g3v0339159 Lj1g3v3443790 Lj3g3v2736240 Lj0g3v0326609 Lj0g3v0341539 Lj0g3v0301189 Lj0g3v0329309 Lj6g3v1966390 Lj6g3v1675410 Lj0g3v0309279 Lj2g3v0743190 Lj0g3v0034489 Lj1g3v1785810 Lj0g3v0340089 Lj3g3v3386840
Lj0g3v0336299 Lj1g3v0725810 Lj0g3v0317989 Lj0g3v0314259 Lj0g3v0154969 Lj0g3v0066489 Lj2g3v1069200 Lj0g3v0335359 Lj0g3v0210229 Lj0g3v0310339 Lj0g3v0164559 Lj0g3v0164209 Lj0g3v0329049 Lj1g3v0426430 Lj5g3v0087400 Lj0g3v0159369 Lj0g3v0298709 Lj0g3v0078519 Lj0g3v0027029 Lj3g3v2838450 Lj0g3v0328319 Lj0g3v0309479 Lj0g3v0335019 Lj0g3v0214579 Lj0g3v0350989
Lj0g3v0064199 Lj4g3v0768610 Lj0g3v0324909 Lj0g3v0306759 Lj0g3v0318069 Lj2g3v2125610 Lj0g3v0327319 Lj0g3v0146869 Lj0g3v0019439 Lj3g3v0423930 Lj3g3v0581170 Lj0g3v0296559 Lj4g3v0213640 Lj0g3v0291369 Lj0g3v0178819 Lj0g3v0317069 Lj0g3v0055379 Lj0g3v0318329 Lj0g3v0289409 Lj0g3v0114999 Lj4g3v0072300 Lj5g3v2179820 Lj1g3v5058310 Lj0g3v0298129 Lj3g3v1114700
Lj0g3v0317759 Lj0g3v0343289 Lj1g3v4955400 Lj4g3v0867540 Lj2g3v1828610 Lj0g3v0039219 Lj2g3v2947490 Lj2g3v3339180 Lj0g3v0304499 Lj0g3v0330799 Lj1g3v0672340 Lj2g3v0690170 Lj0g3v0131869 Lj0g3v0217489 Lj0g3v0319429 Lj4g3v3115030 Lj4g3v0866440 Lj0g3v0352609 Lj0g3v0339819 Lj0g3v0075499 Lj5g3v1958050 Lj0g3v0309259 Lj1g3v2140900 Lj0g3v0302249 Lj3g3v0420560
Ljmitog3v0000750 Ljchlorog3v0013180 Lj1g3v0016640 Lj0g3v0362909.4 Lj0g3v0340489 Lj0g3v0276499 Lj3g3v0965920 Lj0g3v0345009 Lj0g3v0154419 Lj4g3v2139420 Lj1g3v3979410 Lj0g3v0308149 Lj3g3v1238860 Lj0g3v0300819 Lj0g3v0359719 Lj0g3v0296549 Lj0g3v0329409 Lj3g3v2809250 Lj4g3v0484210 Lj0g3v0336899 Lj0g3v0302409 Lj0g3v0177449 Lj0g3v0241169 Lj0g3v0304189 Lj0g3v0291899
Lj0g3v0296139 Lj1g3v2373600 Lj0g3v0308019 Lj4g3v3099310 Lj2g3v0661380 Lj2g3v3260150 Lj2g3v3302440 Lj1g3v0261900 Lj3g3v0338900 Lj2g3v2016240 Lj4g3v2575020 Lj3g3v3079200 Lj1g3v0116390 Lj0g3v0357289 Lj6g3v1318500 Lj0g3v0338959 Lj1g3v0330940 Lj0g3v0240669 Lj3g3v2718820 Lj3g3v0336720 Lj4g3v1332640 Lj1g3v2143310 Lj0g3v0026939 Lj6g3v1693300 Lj0g3v0124089
Lj6g3v0753130 Lj0g3v0348309 Lj0g3v0356989 Lj4g3v0213480 Lj1g3v3641790 Lj6g3v1693330 Lj2g3v2016220 Lj4g3v3114870 Lj2g3v0345000 Lj0g3v0338589 Lj0g3v0172889 Lj4g3v2731570.2 Lj0g3v0020729 Lj0g3v0337189 Lj1g3v5060660 Lj0g3v0333089 Lj0g3v0306069 Lj5g3v2292630 Lj0g3v0302609 Lj5g3v0642740 Lj0g3v0324859 Lj2g3v1816240 Lj0g3v0362869 Lj3g3v2926330 Lj0g3v0293269
Lj0g3v0359399 Lj5g3v0528870 Lj0g3v0334279 Lj0g3v0058489 Lj0g3v0343389 Lj0g3v0339509 Lj4g3v3111700 Lj0g3v0189369 Lj0g3v0051029 Lj1g3v1134050 Lj0g3v0280989 Lj0g3v0304839 Lj0g3v0322499 Lj0g3v0362849 Lj0g3v0310349 Lj0g3v0340469 Lj4g3v0282700 Lj0g3v0299739 Lj6g3v0523850 Lj1g3v3592770 Lj0g3v0363599 Lj1g3v4328790 Lj4g3v3114720 Lj0g3v0304609 Lj0g3v0227049
Lj0g3v0305169 Lj0g3v0325019 Lj0g3v0330939 Lj6g3v1691050 Lj0g3v0315369 Lj0g3v0298169 Lj0g3v0298609 Lj0g3v0317239 Lj4g3v0473750 Lj3g3v2340960 Lj2g3v3314550 Lj0g3v0333649 Lj4g3v0072260 Lj0g3v0301919 Lj1g3v0296920 Lj2g3v1612050 Lj0g3v0101029 Lj2g3v2002360 Lj0g3v0293009 Lj3g3v0460950 Lj1g3v4742460 Lj0g3v0324229 Lj4g3v0484170 Lj1g3v2139650 Lj0g3v0330199
Lj3g3v2905160 Lj0g3v0186669 Lj0g3v0302389 Lj2g3v0632120 Lj0g3v0314129 Lj1g3v0261800 Lj0g3v0343629 Lj0g3v0081319 Lj0g3v0337439 Lj0g3v0348249 Lj0g3v0304859 Lj0g3v0331119 Lj0g3v0244069 Lj0g3v0309269 Lj0g3v0329139 Lj0g3v0297649 Lj0g3v0331629 Lj0g3v0331499 Lj1g3v4864240 Lj4g3v0586770 Lj0g3v0323129 Lj0g3v0087739 Lj1g3v4554560 Lj0g3v0283479 Lj0g3v0140019
Lj0g3v0315279 Lj0g3v0347889 Lj1g3v1442480 Lj0g3v0338579 Lj4g3v0473790 Ljchlorog3v0000320 Lj1g3v0128870 Lj0g3v0303309 Lj6g3v1302990 Lj0g3v0107849 Lj0g3v0362909.5 Lj0g3v0306049 Lj0g3v0140389 Lj0g3v0316519 Lj0g3v0119639 Lj0g3v0028739 Lj4g3v1635450 Lj5g3v0575460 Lj0g3v0331709 Lj0g3v0347169 Lj0g3v0309229 Lj1g3v2299650 Lj3g3v3337700 Lj0g3v0337039 Lj0g3v0342059
Lj6g3v1966830 Lj4g3v1635390 Lj4g3v2139360 Lj0g3v0082649 Lj3g3v0937700 Lj0g3v0315159 Lj1g3v4407580 Lj0g3v0194799 Lj2g3v2925150 Lj3g3v1339080 Lj1g3v1585820 Lj1g3v3330570 Lj0g3v0172209 Lj0g3v0360089 Lj4g3v1635380 Lj0g3v0058029 Lj4g3v3115040 Lj0g3v0358109 Lj0g3v0222179 Lj0g3v0227299 Lj0g3v0347519 Lj4g3v2020470 Lj0g3v0331849 Lj6g3v1984640 Lj4g3v3114060
Lj0g3v0036499 Lj0g3v0351139 Lj1g3v1912870 Lj0g3v0325669 Lj0g3v0327689 Lj0g3v0324919 Lj4g3v0213360 Lj4g3v2573580 Lj0g3v0324549 Lj6g3v0084320 Lj3g3v3678800 Lj0g3v0268089.3 Lj1g3v4753020 Lj0g3v0192269 Lj1g3v2809190 Lj0g3v0183389 Lj2g3v1550520 Lj6g3v0435130 Lj0g3v0338359 Lj0g3v0082679 Lj0g3v0306749 Lj3g3v0460930 Lj1g3v3932460 Lj4g3v1388350 Lj0g3v0357509
Lj0g3v0335639 Lj0g3v0329499 Lj0g3v0328999 Lj0g3v0356429 Lj0g3v0077219 Lj2g3v2088420 Lj3g3v0273620 Lj0g3v0100939 Lj2g3v1510890 Lj0g3v0304829 Lj1g3v3218010 Lj0g3v0237589 Lj4g3v1376880 Lj1g3v1180820 Lj0g3v0356079 Lj0g3v0301769 Lj4g3v0213440 Lj6g3v0758870 Lj4g3v0213430 Lj4g3v0072250 Lj1g3v0162520 Lj2g3v2001960 Lj0g3v0077759 Lj6g3v1318530 Lj0g3v0336519
Lj0g3v0315829 Lj0g3v0316559 Lj5g3v0855760 Lj3g3v0549690 Lj4g3v0451040 Lj0g3v0290389 Lj2g3v1877680 Lj4g3v1983350 Lj5g3v2013810 Lj0g3v0129889 Lj0g3v0362879 Lj2g3v0435600 Lj1g3v4578560 Lj0g3v0027019 Lj3g3v0462310 Lj1g3v1788310 Lj0g3v0337029 Lj0g3v0355479 Lj1g3v1442470 Lj0g3v0363059 Lj0g3v0355659 Lj0g3v0343849 Lj0g3v0085609 Lj0g3v0324699 Lj0g3v0109849
Lj0g3v0289199 Lj0g3v0331199 Lj3g3v2576080 Lj0g3v0028879 Lj0g3v0328679 Lj0g3v0210339 Lj1g3v0606370 Lj0g3v0236829 Lj0g3v0357619 Lj0g3v0271099 Lj0g3v0364129 Lj0g3v0201849 Lj0g3v0327729 Lj0g3v0304019 Lj0g3v0337749 Lj0g3v0290519 Lj0g3v0340589 Lj0g3v0298439 Lj0g3v0335219 Lj4g3v0620160 Lj5g3v0110930 Lj0g3v0318009 Lj4g3v2580370 Lj0g3v0283609 Lj6g3v0522780
Lj0g3v0147889 Lj0g3v0353279 Lj0g3v0321969 Lj0g3v0329279 Lj0g3v0212909 Lj2g3v1646570 Lj1g3v1386980 Lj0g3v0053959 Lj1g3v1032210 Lj1g3v2809310 Lj0g3v0328209 Lj0g3v0309509 Lj0g3v0110339 Lj0g3v0108209 Lj0g3v0241269 Lj0g3v0297499 Lj0g3v0355669 Lj4g3v2526040 Lj6g3v1415830 Lj1g3v0438940 Lj1g3v0095150 Lj0g3v0295699 Lj0g3v0108879 Lj2g3v1014270 Lj1g3v4692910
Lj6g3v1318470 Lj0g3v0324159 Lj0g3v0338189 Lj0g3v0233849 Lj3g3v0917070 Lj4g3v1881840 Lj0g3v0048239 Lj6g3v1491470 Lj0g3v0207739 Lj4g3v1881830 Lj2g3v1436870 Lj4g3v2605860 Lj0g3v0337959 Lj5g3v0642840 Lj2g3v2183240 Lj3g3v1238820 Lj3g3v3374680 Lj0g3v0346919 Lj0g3v0318939 Lj5g3v0615690 Lj0g3v0303669 Lj0g3v0161989 Lj4g3v2139350 Lj6g3v2156560 Lj0g3v0318799
Lj0g3v0027049 Lj1g3v1289200 Lj0g3v0302819 Lj2g3v0415210 Lj0g3v0280879 Lj0g3v0338099 Lj0g3v0283259 Lj0g3v0306429 Lj6g3v1089060 Lj4g3v0986760 Lj6g3v2274780 Lj0g3v0323059 Lj6g3v1239590 Lj0g3v0294909 Lj0g3v0326769 Lj0g3v0309399 Lj0g3v0042719 Lj0g3v0350649 Lj4g3v0213450 Lj5g3v1174600 Lj0g3v0317409 Lj0g3v0291999 Lj0g3v0352859 Lj0g3v0318559 Lj0g3v0291349
Lj1g3v4202360 Lj2g3v0914260 Lj0g3v0320259 Lj3g3v2576830 Lj2g3v1560830 Lj0g3v0268939 Lj1g3v0265410 Lj1g3v0095100 Lj3g3v3237870 Lj4g3v0879050 Lj1g3v3902490 Lj0g3v0343939 Lj0g3v0325119 Lj0g3v0348709 Lj5g3v2259690 Lj4g3v3114520 Lj5g3v0855780 Lj3g3v1855800 Lj0g3v0309029 Lj0g3v0314949 Lj0g3v0329899 Lj0g3v0347659 Lj0g3v0306439 Lj6g3v1318490 Lj5g3v1864520
Lj0g3v0305259 Lj0g3v0086359 Lj0g3v0322529 Lj0g3v0327469 Lj0g3v0344259 Lj0g3v0358009 Lj1g3v3552710 Lj0g3v0018989 Lj2g3v3034060 Lj1g3v1385270 Lj0g3v0355509 Lj0g3v0338459 Lj0g3v0303459 Lj0g3v0311849 Lj4g3v3114410 Lj0g3v0359289 Lj0g3v0351559 Lj0g3v0033489 Lj1g3v4446650 Lj2g3v0344990 Lj0g3v0356459 Lj0g3v0004989 Lj0g3v0354799 Lj0g3v0352089 Lj5g3v0196960
Lj3g3v3376200 Lj0g3v0250889 Lj5g3v1955660 Lj0g3v0355739 Lj6g3v1742760 Lj0g3v0311369 Lj0g3v0057809 Lj0g3v0301389 Lj0g3v0323919 Lj0g3v0312169 Lj0g3v0096119 Lj4g3v0484200 Lj5g3v0706550 Lj0g3v0304819 Lj3g3v2851130 Lj0g3v0361909 Lj1g3v0318840 Lj5g3v0724740 Lj0g3v0341009 Lj0g3v0337129 Lj0g3v0307269 Lj0g3v0291019 Lj0g3v0018869 Lj2g3v0059520 Lj6g3v0000070
Lj0g3v0319219 Lj4g3v2578240 Lj0g3v0294639 Lj0g3v0289389 Lj0g3v0353729 Lj0g3v0291049 Lj3g3v0429510 Lj4g3v2139390 Lj1g3v0129740 Lj3g3v2341000 Lj0g3v0331859 Lj0g3v0332739 Lj0g3v0311649 Lj0g3v0351179 Lj0g3v0329219 Lj5g3v0309000 Lj0g3v0076099 Lj1g3v2373590 Lj0g3v0114249 Lj0g3v0358159 Lj0g3v0335259 Lj4g3v3110660 Lj0g3v0013879 Lj4g3v0213390 Lj0g3v0336509
Lj0g3v0333379 Lj0g3v0188389 Lj0g3v0355559 Lj0g3v0340369 Lj0g3v0336379 Lj1g3v1585830 Lj5g3v1014570 Lj0g3v0352769 Lj0g3v0330309 Lj3g3v3752320 Lj2g3v1012830 Lj2g3v1988760 Lj1g3v0095020 Lj4g3v1314950 Lj3g3v0290430 Lj0g3v0201099 Lj0g3v0047109 Lj2g3v0661550 Lj0g3v0312139 Lj0g3v0309729 Lj0g3v0357209 Lj3g3v2908390 Lj0g3v0038669 Lj3g3v0105890 Lj0g3v0034479
Lj0g3v0352119 Lj3g3v2309970 Lj0g3v0047999 Lj0g3v0189289 Lj0g3v0324049 Lj0g3v0019639 Lj0g3v0351669 Lj0g3v0356869 Lj0g3v0073009 Lj0g3v0292159 Lj0g3v0361639 Lj0g3v0189379 Lj2g3v2647220 Lj6g3v0597010 Lj0g3v0344039 Lj0g3v0356859 Lj6g3v1302980 Lj0g3v0300739 Lj0g3v0339679 Lj2g3v2125490 Lj0g3v0268679 Lj4g3v0620370 Lj4g3v0473780 Lj0g3v0348879 Lj0g3v0103889
Lj3g3v1378320 Lj1g3v3932480 Lj4g3v1289550 Lj1g3v4916380 Lj0g3v0242819 Lj0g3v0339499 Lj0g3v0344569 Lj1g3v3330640 Lj0g3v0316279 Lj6g3v0217240 Lj3g3v3527060 Lj4g3v0213500 Lj0g3v0351819 Lj6g3v1211620 Lj6g3v0585390 Lj6g3v0072110 Lj5g3v0616350 Ljchlorog3v0013540 Lj0g3v0362249 Lj0g3v0332199 Lj4g3v2604680 Lj0g3v0318629 Lj2g3v3339190 Lj5g3v0444870 Lj1g3v3552720
Lj4g3v0654260 Lj2g3v0533660 Lj2g3v0690300 Lj1g3v3835520 Lj0g3v0311069 Lj0g3v0244169 Lj0g3v0312759 Lj0g3v0290019 Lj0g3v0325079 Lj2g3v0192050 Lj5g3v1530070 Lj0g3v0305959 Lj0g3v0314599 Lj5g3v2027130 Lj1g3v3342750 Lj3g3v2959700 Lj0g3v0078389 Lj4g3v0331600 Lj0g3v0141059 Lj4g3v2094910 Lj0g3v0129909 Lj1g3v0416200 Lj4g3v0879150 Lj4g3v1880540 Lj0g3v0316889
Lj3g3v0289960 Lj0g3v0200749 Lj3g3v2902980 Lj3g3v1113650 Lj0g3v0324689 Lj0g3v0337119 Lj0g3v0349639 Lj0g3v0331929 Lj3g3v3056800 Lj0g3v0355369 Lj6g3v0925890 Lj2g3v2537560 Lj0g3v0207689 Lj3g3v0420630 Lj0g3v0157379 Lj1g3v3330260 Lj0g3v0338949 Lj6g3v1018480 Lj0g3v0301799 Lj0g3v0268459 Lj0g3v0316199 Lj0g3v0325369 Lj0g3v0319509 Lj6g3v1709510 Lj4g3v2977930
Lj4g3v0654490 Lj0g3v0273139 Lj2g3v0345060 Lj0g3v0345669 Lj0g3v0293699 Lj6g3v1691200 Lj2g3v2001360 Lj0g3v0316509 Lj6g3v1329780 Lj1g3v0318210 Lj0g3v0261319 Lj4g3v2575010 Lj0g3v0309329 Lj5g3v0977410 Lj0g3v0310369 Lj6g3v2017630 Lj0g3v0357889 Lj0g3v0055389 Lj0g3v0350929 Lj0g3v0291279 Lj6g3v1318460 Lj0g3v0327759 Lj2g3v1728910 Lj1g3v3835410 Lj0g3v0343149
Lj0g3v0345149 Lj0g3v0268089.2 Lj0g3v0081809 Lj1g3v4048440 Lj3g3v0895910 Lj3g3v1101630 Lj0g3v0351809 Lj5g3v1955590 Lj1g3v2298630 Lj3g3v2200270 Lj5g3v0855790 Lj1g3v4916320 Lj3g3v1953400 Lj3g3v2340930 Lj0g3v0319629 Lj4g3v2730330 Lj0g3v0298239 Lj0g3v0185059 Lj0g3v0078619 Lj3g3v1602730 Lj0g3v0190409 Lj0g3v0340329 Lj0g3v0325549 Lj6g3v0959420 Lj0g3v0319189
Lj0g3v0292029 Lj0g3v0334779 Lj0g3v0315259 Lj0g3v0339649 Lj1g3v3833830 Lj0g3v0332899 Lj0g3v0080619 Lj4g3v2730310 Lj6g3v0815610 Lj0g3v0347779 Lj0g3v0290699 Lj0g3v0324419 Lj0g3v0308949 Lj1g3v4554570 Lj5g3v1014910 Lj0g3v0261749 Lj0g3v0050619 Lj2g3v2426070 Lj0g3v0189399 Lj1g3v0129720 Lj0g3v0024799 Lj2g3v1816230 Lj3g3v1631570 Lj0g3v0296999 Lj6g3v1302900
Lj3g3v2414040 Lj1g3v4918650 Lj4g3v0985720 Lj3g3v0938180 Lj0g3v0344869 Lj0g3v0298629 Lj0g3v0129549 Lj4g3v3099500 Lj0g3v0230239 Lj1g3v1123970 Lj0g3v0353189 Lj0g3v0349919 Lj4g3v0654220 Lj1g3v3076180 Lj0g3v0169389 Lj0g3v0262629 Lj0g3v0015629 Lj0g3v0362909 Lj1g3v1303730 Lj3g3v1295710 Lj0g3v0111229 Lj0g3v0340479 Lj4g3v1273630 Lj0g3v0086109 Lj0g3v0349489
Lj2g3v0533670 Lj0g3v0353019 Lj0g3v0330129 Lj4g3v3113530 Lj0g3v0342329 Lj0g3v0123969 Lj0g3v0335049 Lj0g3v0355069 Lj1g3v3608310 Lj0g3v0352999 Lj6g3v1088790 Lj4g3v0213590 Lj0g3v0288929 Lj0g3v0231169 Lj0g3v0073919 Lj0g3v0296389 Lj0g3v0301199 Lj0g3v0081359 Lj0g3v0344689 Lj0g3v0241229 Lj0g3v0298969 Lj5g3v2258500 Lj5g3v2060740 Lj0g3v0351789 Lj0g3v0108949
Lj2g3v2001950 Lj0g3v0349419 Lj0g3v0069719 Lj3g3v1063700 Lj5g3v2045470 Lj0g3v0004979 Lj0g3v0355649 Lj1g3v3330650 Lj0g3v0310569 Lj0g3v0322289 Lj1g3v0261810 Lj0g3v0355819 Lj2g3v3121030 Lj0g3v0300179 Lj0g3v0173769 Lj0g3v0318839 Lj3g3v0427300 Lj0g3v0077079 Lj0g3v0332809 Lj0g3v0357929 Lj4g3v2629900 Lj0g3v0326359 Lj0g3v0328329 Lj0g3v0102029 Lj4g3v0213420
Lj0g3v0319479 Lj0g3v0019709 Lj2g3v3224520 Lj3g3v2851180 Lj1g3v2141050 Lj0g3v0293719 Lj0g3v0298139 Lj0g3v0241189 Lj5g3v2290060 Lj3g3v3639640 Lj0g3v0078509 Lj1g3v4862870 Lj0g3v0293179 Lj0g3v0317609 Lj0g3v0214459 Lj0g3v0294899 Lj1g3v1582540 Lj0g3v0345139 Lj0g3v0298719 Lj1g3v0095080 Lj0g3v0335809 Lj0g3v0073939 Lj0g3v0315129 Lj0g3v0173009 Lj0g3v0082659
Lj0g3v0259599 Lj4g3v1108330 Lj5g3v2246110 Lj0g3v0189389 Lj0g3v0329329 Lj3g3v0895900 Lj0g3v0165779 Lj0g3v0264599 Lj0g3v0241219 Lj1g3v3716340 Lj0g3v0028809 Lj0g3v0217509 Lj5g3v1453360 Lj0g3v0129139 Lj0g3v0326559 Lj0g3v0301209 Lj1g3v1090990 Lj3g3v2340940 Lj5g3v0309010 Lj0g3v0151639 Lj0g3v0021369 Lj0g3v0342969
